EMBL GEMs Acinetobacter celticus ANC 4603: Reactions with no subsystem
Organism: Acinetobacter celticus ANC 4603
14 reactions and 11 genes.

1. Alcohol dehydrogenase (propanol), EC 1.1.1.202
   NAD+ + 1-Propanol <-> H+ + NADH + Propanal  (cytosol)
   Genes: WP_068885713.1 or WP_068887521.1

2. Alcohol dehydrogenase (butanol) NADP depnedent, EC 1.1.1, 1.1.1.-, 1.1.1.1
   NADP+ + Butanol -> Butanal + H+ + NADPH  (cytosol)
   Genes: WP_068886452.1

3. Arsenate reductase (thioredoxin), EC 1.20.4.4
   Arsenate + Reduced thioredoxin -> Arsenite + H2O + Oxidized thioredoxin  (cytosol)

4. CYSS2, EC 2.5.1.47
   O-Acetyl-L-serine + Thiosulfate -> Acetate + S-Sulfo-L-cysteine  (cytosol)
   Genes: WP_068888876.1

5. 3 hydroxyacyl CoA dehydratase  3 hydroxydodecanoyl CoA
   (S)-3-Hydroxydodecanoyl-CoA <-> H2O + Trans Dodec 2 enoyl CoA  (cytosol)
   Genes: WP_068888880.1

6. Glutaredoxin reductase, EC 1.8.4.2
   Glutaredoxin (oxidized) + 2 Reduced glutathione -> Glutaredoxin (reduced) + Oxidized glutathione  (cytosol)
   Genes: WP_068885454.1 or WP_068886284.1

7. Glutathione peroxidase
   Oxidized glutathione + 2 H2O <-> 2 Reduced glutathione + Hydrogen peroxide  (extracellular space)
   Genes: WP_068886261.1

8. 3-ketoacyl-CoA thiolase, EC 2.3.1.9
   3-Oxohexanoyl-CoA + CoA -> Acetyl-CoA + Butanoyl-CoA  (cytosol)
   Genes: WP_068885646.1 or WP_068886038.1 or WP_068888384.1

9. 3-ketoacyl-CoA thiolase, EC 2.3.1.9
   3-Oxooctanoyl-CoA + CoA -> Acetyl-CoA + Hexanoyl-CoA (n-C6:0CoA)  (cytosol)
   Genes: WP_068885646.1 or WP_068888384.1

10. 3-ketoacyl-CoA thiolase, EC 2.3.1.9
   3-Oxodecanoyl-CoA + CoA -> Acetyl-CoA + Octanoyl-CoA (n-C8:0CoA)  (cytosol)
   Genes: WP_068885646.1 or WP_068888384.1

11. 3-ketoacyl-CoA thiolase, EC 2.3.1.9
   3-Oxododecanoyl-CoA + CoA -> Acetyl-CoA + Decanoyl-CoA (n-C10:0CoA)  (cytosol)
   Genes: WP_068885646.1 or WP_068888384.1

12. 3-ketoacyl-CoA thiolase, EC 2.3.1.9
   3-Oxotetradecanoyl-CoA + CoA -> Acetyl-CoA + Dodecanoyl-CoA (n-C12:0CoA)  (cytosol)
   Genes: WP_068885646.1 or WP_068888384.1

13. 3-ketoacyl-CoA thiolase, EC 2.3.1.9
   3-Oxohexadecanoyl-CoA + CoA -> Acetyl-CoA + Tetradecanoyl-CoA (n-C14:0CoA)  (cytosol)
   Genes: WP_068885646.1 or WP_068888384.1

14. Biomass reaction
   0.000215957 10-Formyltetrahydrofolate + 0.497466 L-Alanine + 0.000215957 S-Adenosyl-L-methionine + 0.286451 L-Arginine + 0.233442 L-Asparagine + 0.233442 L-Aspartate + 52.4155 ATP + 0.00504062 Calcium + 0.00504062 Chloride + 0.000557809 CoA + 9.68419e-05 Co2+ + 0.129292 CTP + 0.000686609 Cu2+ + 0.0886878 L-Cysteine + 0.0253397 DATP + 0.0261638 DCTP + 0.0261638 DGTP + 0.0253397 DTTP + 0.000215957 FAD + 0.00650293 Fe2+ + 0.00756142 Fe3+ + 0.254849 L-Glutamine + 0.254849 L-Glutamate + 0.59329 Glycine + 0.208303 GTP + 47.0666 H2O + 0.0917461 L-Histidine + 0.281354 L-Isoleucine + 0.189029 Potassium + 0.436303 L-Leucine + 0.332324 L-Lysine + 0.148832 L-Methionine + 0.00840103 Magnesium + 0.000215957 5,10-Methylenetetrahydrofolate + 0.000669178 Mn2+ + 9.68419e-05 Menaquinol 8 + 0.00177318 NAD+ + 0.000432883 NADP+ + 0.179414 L-Phenylalanine + 0.214074 L-Proline + 0.000215957 Pyridoxal 5'-phosphate + 0.000215957 Riboflavin + 0.208977 L-Serine + 0.004201 Sulfate + 0.000215957 5,6,7,8-Tetrahydrofolate + 0.000215957 Thiamine diphosphate + 0.245675 L-Threonine + 0.0550478 L-Tryptophan + 0.133541 L-Tyrosine + 0.0968419 Undecaprenyl-diphospho-N-acetylmuramoyl-(N-acetylglucosamine)-L-ala-D-glu-meso-2,6-diaminopimeloyl-D-ala-D-ala + 0.139553 UTP + 0.409798 L-Valine + 0.000330231 Zinc -> 52.2462 ADP + 52.2462 H+ + 52.242 Phosphate + 0.749462 Diphosphate  (cytosol)

Genes: WP_068885713.1, WP_068887521.1, WP_068886452.1, WP_068888876.1, WP_068888880.1, WP_068885454.1, WP_068886284.1, WP_068886261.1, WP_068885646.1, WP_068886038.1, WP_068888384.1